# Coenzyme metabolism > pyridoxalphosphate biosynthesis > salvage biosynthetic pathway

Organism: Populus trichocarpa
Source: MapMan bin assignment (PLAZA 5.0)

Coenzyme metabolism > pyridoxalphosphate biosynthesis > salvage biosynthetic pathway > pyridoxal kinase (SNO1/SOS4) (1):
LOC18106645

Identifier: 7.7.2
Parent bin: Coenzyme metabolism > pyridoxalphosphate biosynthesis
Child terms with annotated genes: Coenzyme metabolism > pyridoxalphosphate biosynthesis > salvage biosynthetic pathway > pyridoxal kinase (SNO1/SOS4) (1)
